Glyoxylate and dicarboxylate metabolism in Achromobacter xylosoxidans NCTC10807
Subsystem of AGORA2 Achromobacter xylosoxidans NCTC10807, a genome-scale metabolic model of Achromobacter xylosoxidans NCTC10807, version 2.01. It holds 20 reactions and 26 genes.

- (R)-3-hydroxybutanoyl-CoA(4-) + NADP+ <-> Acetoacetyl-CoA + H+ + NADPH in the cytosol. (R)-3-Hydroxybutanoyl-CoA:NADP+ oxidoreductase, encoded by Achromobacter_xylosoxidans_NCTC10807__.RAST.CDS.1573 or Achromobacter_xylosoxidans_NCTC10807__.RAST.CDS.5541 or Achromobacter_xylosoxidans_NCTC10807__.RAST.CDS.1332. MetaNetX MNXR11014.
- Formamide + H2O -> Formate + Ammonium in the cytosol. formamidase (EC 3.5.1.49), no gene assigned.
- Formate + NAD+ -> CO2 + NADH in the cytosol. Formate Dehydrogenase (EC 1.2.1.2), encoded by (Achromobacter_xylosoxidans_NCTC10807__.RAST.CDS.347 or Achromobacter_xylosoxidans_NCTC10807__.RAST.CDS.348) or Achromobacter_xylosoxidans_NCTC10807__.RAST.CDS.350 or Achromobacter_xylosoxidans_NCTC10807__.RAST.CDS.349 or Achromobacter_xylosoxidans_NCTC10807__.RAST.CDS.5098. Rhea 15988; KEGG R00519; MetaNetX MNXR99475.
- Oxidized ferredoxin + 2 L-glutamate <-> 2-Oxoglutarate + Reduced ferredoxin + L-glutamine in the cytosol. glu-L[c]:ferredoxin oxidoreductase (transaminating) (EC 1.4.7.1), encoded by Achromobacter_xylosoxidans_NCTC10807__.RAST.CDS.1849. MetaNetX MNXR35431.
- CoA + H+ + L-malate <-> Acetyl-CoA + glyoxylate + H2O in the cytosol. Glyoxylate synthase, reversible (EC 2.3.3.9), encoded by Achromobacter_xylosoxidans_NCTC10807__.RAST.CDS.6189. MetaNetX MNXR3388.
- Malyl-CoA (iSO783) <-> Acetyl-CoA + glyoxylate + H+ in the cytosol. (3S)-3-Carboxy-3-hydroxypropanoyl-CoA glyoxylate-lyase, encoded by Achromobacter_xylosoxidans_NCTC10807__.RAST.CDS.3615. MetaNetX MNXR7109.
- glyoxylate + H2O + NAD+ -> 2 H+ + NADH + oxalate(2-) in the cytosol. Glyoxylate Oxidase, encoded by Achromobacter_xylosoxidans_NCTC10807__.RAST.CDS.2069 or Achromobacter_xylosoxidans_NCTC10807__.RAST.CDS.2350 or Achromobacter_xylosoxidans_NCTC10807__.RAST.CDS.365 or Achromobacter_xylosoxidans_NCTC10807__.RAST.CDS.1939 or Achromobacter_xylosoxidans_NCTC10807__.RAST.CDS.6279 or Achromobacter_xylosoxidans_NCTC10807__.RAST.CDS.5623. MetaNetX MNXR100304.
- 3-hydroxypyruvate <-> 2-Hydroxy-3-oxopropanoate in the cytosol. hydroxypyruvate isomerase (EC 5.3.1.22), encoded by Achromobacter_xylosoxidans_NCTC10807__.RAST.CDS.5785 or Achromobacter_xylosoxidans_NCTC10807__.RAST.CDS.5776. MetaNetX MNXR3014.
- 2-Hydroxy-3-oxopropanoate + H+ + NADH -> D-glycerate + NAD+ in the cytosol. tartronate semialdehyde reductase irreversible, encoded by Achromobacter_xylosoxidans_NCTC10807__.RAST.CDS.781.
- H+ + L-tartrate <-> CO2 + D-glycerate in the cytosol. (R,R)-tartrate carboxy-lyase (D-glycerate-forming) (EC 4.1.1.73), encoded by (Achromobacter_xylosoxidans_NCTC10807__.RAST.CDS.4698 or Achromobacter_xylosoxidans_NCTC10807__.RAST.CDS.1930) and (Achromobacter_xylosoxidans_NCTC10807__.RAST.CDS.4698 or Achromobacter_xylosoxidans_NCTC10807__.RAST.CDS.1930). MetaNetX MNXR93735.
- 2-Hydroxy-3-oxopropanoate + H+ + NADPH <-> D-glycerate + NADP+ in the cytosol. tartronate semialdehyde reductase, NADP (EC 1.1.1.60), encoded by Achromobacter_xylosoxidans_NCTC10807__.RAST.CDS.781. MetaNetX MNXR6034.
- ATP + D-xylulose -> ADP + H+ + D-Xylulose 1-phosphate in the cytosol. Ketohexokinase (D-Xylulose) (EC 2.7.1.5), no gene assigned. KEGG R01902; MetaNetX MNXR100937.
- D-Xylulose 1-phosphate <-> Dihydroxyacetone phosphate + glycolaldehyde in the cytosol. D-Fructose 1-Phosphate D-Glyceraldehyde-3-Phosphate-Lyase (EC 4.1.2.19), no gene assigned. KEGG R01785; MetaNetX MNXR99462.
- 2-phosphonatoglycolate(3-) + H2O -> glycolate + phosphate in the cytosol. Phosphoglycolate Phosphatase (EC 3.1.3.18), encoded by Achromobacter_xylosoxidans_NCTC10807__.RAST.CDS.371. MetaNetX MNXR4193.
- glycolate + O2 -> glyoxylate + Hydrogen peroxide in the cytosol. Glycolate oxidase (EC 1.1.3.15), encoded by unknown gene and Achromobacter_xylosoxidans_NCTC10807__.RAST.CDS.1794. Rhea 25314; KEGG R00475; MetaNetX MNXR100338.
- glycolate + Ubiquinone-8 -> glyoxylate + Ubiquinol-8 in the cytosol. Glycolate oxidase (EC 1.1.3.15), encoded by Achromobacter_xylosoxidans_NCTC10807__.RAST.CDS.1796 and Achromobacter_xylosoxidans_NCTC10807__.RAST.CDS.1794 and Achromobacter_xylosoxidans_NCTC10807__.RAST.CDS.1795. MetaNetX MNXR55600.
- glycolate + Menaquinone 8 -> glyoxylate + Menaquinol 8 in the cytosol. Glycolate oxidase (EC 1.1.3.15), encoded by Achromobacter_xylosoxidans_NCTC10807__.RAST.CDS.1794 and Achromobacter_xylosoxidans_NCTC10807__.RAST.CDS.1796 and Achromobacter_xylosoxidans_NCTC10807__.RAST.CDS.1795. MetaNetX MNXR69173.
- 2-Demethylmenaquinone 8 + glycolate -> 2-Demethylmenaquinol 8 + glyoxylate in the cytosol. Glycolate oxidase (EC 1.1.3.15), encoded by Achromobacter_xylosoxidans_NCTC10807__.RAST.CDS.1794 and Achromobacter_xylosoxidans_NCTC10807__.RAST.CDS.1796 and Achromobacter_xylosoxidans_NCTC10807__.RAST.CDS.1795. MetaNetX MNXR69174.
- NAD+ + L-tartrate <-> H+ + NADH + Oxaloglycolate in the cytosol. tartrate dehydrogenase (EC 1.1.1.93), encoded by (Achromobacter_xylosoxidans_NCTC10807__.RAST.CDS.4698 or Achromobacter_xylosoxidans_NCTC10807__.RAST.CDS.1930) and (Achromobacter_xylosoxidans_NCTC10807__.RAST.CDS.4698 or Achromobacter_xylosoxidans_NCTC10807__.RAST.CDS.1930). MetaNetX MNXR93883.
- NAD+ + meso-Tartrate <-> H+ + NADH + Oxaloglycolate in the cytosol. meso-Tartaric acid:NAD+ oxidoreductase (EC 1.1.1.93), encoded by (Achromobacter_xylosoxidans_NCTC10807__.RAST.CDS.4698 or Achromobacter_xylosoxidans_NCTC10807__.RAST.CDS.1930) and (Achromobacter_xylosoxidans_NCTC10807__.RAST.CDS.4698 or Achromobacter_xylosoxidans_NCTC10807__.RAST.CDS.1930). MetaNetX MNXR7120.